Pathway: Sulfur metabolism - Pseudotamlana carrageenivorans
KEGG pathway taj00920
Organism: Pseudotamlana carrageenivorans (Prokaryotes > Bacteria > Bacteroidota > Pseudotamlana)
Projected from a reference pathway through KEGG orthologs, so not all of it need apply to this organism.
Class: Metabolism > Energy metabolism

## Assimilatory sulfate reduction, sulfate => H2S (module M00176, complete in this genome)
1) Sulfate <=> Adenylyl sulfate. ATP + Sulfate <=> Diphosphate + Adenylyl sulfate (R00529, EC 2.7.7.4). Catalysed by sulfate adenylyltransferase subunit 1: C1A40_09685, C1A40_10400; sulfate adenylyltransferase subunit 2: C1A40_09680, C1A40_10410.
2) Adenylyl sulfate => 3'-Phosphoadenylyl sulfate. ATP + Adenylyl sulfate <=> ADP + 3'-Phosphoadenylyl sulfate (R00509, EC 2.7.1.25). Catalysed by adenylylsulfate kinase: cysC (C1A40_10415).
3) 3'-Phosphoadenylyl sulfate => Sulfite. Thioredoxin + 3'-Phosphoadenylyl sulfate <=> Thioredoxin disulfide + Sulfite + Adenosine 3',5'-bisphosphate (R02021, EC 1.8.4.8). Catalysed by phosphoadenosine phosphosulfate reductase: C1A40_09675.
4) Sulfite <=> Hydrogen sulfide. Hydrogen sulfide + 3 NADP+ + 3 H2O <=> Sulfite + 3 NADPH + 3 H+ (R00858, EC 1.8.1.2). Catalysed by sulfite reductase (NADPH) flavoprotein alpha-component: C1A40_05250. Alternatively: Hydrogen sulfide + 6 Oxidized ferredoxin + 3 H2O <=> Sulfite + 6 Reduced ferredoxin + 6 H+ (R00859, EC 1.8.7.1). Catalysed by sulfite reductase (ferredoxin): C1A40_09690.

## Cysteine biosynthesis, serine => cysteine (module M00021, complete in this genome)
1) L-Serine => O-Acetyl-L-serine. L-Serine + Acetyl-CoA <=> O-Acetyl-L-serine + CoA (R00586, EC 2.3.1.30). Catalysed by serine O-acetyltransferase: C1A40_09710.
2) O-Acetyl-L-serine + Hydrogen sulfide => L-Cysteine. O-Acetyl-L-serine + Hydrogen sulfide <=> L-Cysteine + Acetate (R00897, EC 2.5.1.47). Catalysed by cysteine synthase: cysK (C1A40_00660).

## Further reactions
  3'-Phosphoadenylyl sulfate => Adenylyl sulfate. 3'-Phosphoadenylyl sulfate + H2O <=> Adenylyl sulfate + Orthophosphate (R00508, EC 3.1.3.7). Catalysed by 3'(2'), 5'-bisphosphate nucleotidase: cysQ (C1A40_10390); bifunctional oligoribonuclease and PAP phosphatase NrnA: C1A40_03415.
  O-Succinyl-L-homoserine + Hydrogen sulfide => Succinate + L-Homocysteine. O-Succinyl-L-homoserine + Hydrogen sulfide <=> L-Homocysteine + Succinate (R01288, EC 2.5.1.-). Catalysed by O-succinylhomoserine sulfhydrylase: C1A40_09650.
  Thiosulfate => Sulfite. Thiosulfate + Cyanide ion <=> Sulfite + Thiocyanate (R01931, EC 2.8.1.1). Catalysed by thiosulfate/3-mercaptopyruvate sulfurtransferase: C1A40_14660.

## Modules complete in this genome
  Cysteine biosynthesis, serine => cysteine (M00021)
  Assimilatory sulfate reduction, sulfate => H2S (M00176)
